Organism: Actinacidiphila yanglinensis. Proteins placed by automatic annotation (unreviewed entries).

Other members. Genes: SAMN05216223_113203 (A0A1H6DDG1)

Pathway: prephenate biosynthesis (metabolic intermediate biosynthesis) in Actinacidiphila yanglinensis.
